Upstream protein: Snai2
Organism: Rattus norvegicus (translated from human by orthology)
Modification: phosphorylation
Evidence: text mining, prediction, high-throughput screens or automatic expansion of pathway diagrams; not curated as such by hand; the effect may be indirect
Protein name: Zinc finger protein SNAI2

Proteins and sites reported downstream:
Stat3: Tyr705 [REACH; PMID 29969465]